Organism: Flavobacterium pallidum. Proteins placed by automatic annotation (unreviewed entries).

Sub-pathway: protein N(6)-(lipoyl)lysine from octanoyl-[acyl-carrier-protein]
Step 1 of 2: lipoyl(octanoyl) transferase (EC 2.3.1.181). Genes: lipB (HYN49_00735, A0A2S1SDT0)
  octanoyl-[ACP] + L-lysyl-[protein] = N(6)-octanoyl-L-lysyl-[protein] + holo-[ACP] + H(+) [RHEA:17665]
Step 2 of 2: lipoyl synthase (EC 2.8.1.8). Genes: lipA (HYN49_07495, A0A2S1SH69)
  [[Fe-S] cluster scaffold protein carrying a second [4Fe-4S](2+) cluster] + N(6)-octanoyl-L-lysyl-[protein] + 2 oxidized [2Fe-2S]-[ferredoxin] + 2 S-adenosyl-L-methionine + 4 H(+) = [[Fe-S] cluster scaffold protein] + N(6)-[(R)-dihydrolipoyl]-L-lysyl-[protein] + 4 Fe(3+) + 2 hydrogen sulfide + 2 5'-deoxyadenosine + 2 L-methionine + 2 reduced [2Fe-2S]-[ferredoxin] [RHEA:16585]

Pathway: protein lipoylation via endogenous pathway (protein modification) in Flavobacterium pallidum.
